# Antifolate resistance - Herpailurus yagouaroundi (jaguarundi)
KEGG pathway pyu01523
Organism: Herpailurus yagouaroundi (jaguarundi) (Eukaryotes > Animals > Mammals > Carnivora)
Derived from the reference map by orthology, which does not show that the pathway is active here.
Class: Human Diseases > Drug resistance: antineoplastic

## Interactions and regulation (reference wiring, genes placed by orthology)
Key: -> activation, -| inhibition, => induced expression, =| repressed expression, --- binding, -+- dissociation, ..> indirect effect, -/- lost interaction, ... state change.
BGC 945 -| TYMS
Plevitrexed (INN) -| TYMS
Talotrexin ammonium (USAN) -| DHFR
Trimetrexate (USAN/INN) -| DHFR
CHUK/IKBKB/IKBKG -> NFKB1/RELA (indirect effect)
NFKB1/RELA => TNF; IL1B; IL6

## Genes
DHFR (121013894): dihydrofolate reductase [K00287; EC 1.5.1.3]
MTR (121023202): methionine synthase isoform X1 [K00548; EC 2.1.1.13]
TYMS (121033127): thymidylate synthase [K00560; EC 2.1.1.45]
SHMT1 (121015818): serine hydroxymethyltransferase, cytosolic [K00600; EC 2.1.2.1]
SHMT2 (121040887): serine hydroxymethyltransferase, mitochondrial isoform X1 [K00600; EC 2.1.2.1]
ATIC (121031027): bifunctional purine biosynthesis protein ATIC [K00602; EC 2.1.2.3, 3.5.4.10]
GGH (121038202): gamma-glutamyl hydrolase [K01307; EC 3.4.19.9]
FPGS (121035030): folylpolyglutamate synthase [K01930; EC 6.3.2.17]
NFKB1 (121031875): nuclear factor NF-kappa-B p105 subunit isoform X1 [K02580]
TNF (121022312): tumor necrosis factor [K03156]
CHUK (121037105): inhibitor of nuclear factor kappa-B kinase subunit alpha isoform X1 [K04467; EC 2.7.11.10]
IL1B (121044460): interleukin-1 beta [K04519]
RELA (121023959): transcription factor p65 [K04735]
IL6 (121028638): interleukin-6 isoform X1 [K05405]
ABCC1 (121019816): multidrug resistance-associated protein 1 [K05665; EC 7.6.2.3]
ABCC2 (121037100): canalicular multispecific organic anion transporter 1 isoform X1 [K05666]
ABCC3 (121045168): LOW QUALITY PROTEIN: ATP-binding cassette sub-family C member 3 [K05667]
ABCC5 (121034067): multidrug resistance-associated protein 5 isoform X1 [K05668]
ABCC4 (121037793): multidrug resistance-associated protein 4 isoform X1 [K05673]
ABCG2 (121032805): broad substrate specificity ATP-binding cassette transporter ABCG2 isoform X1 [K05681]
IKBKB (121012848): inhibitor of nuclear factor kappa-B kinase subunit beta isoform X1 [K07209; EC 2.7.11.10]
IKBKG (121025049): NF-kappa-B essential modulator isoform X1 [K07210]
GART (121035984): trifunctional purine biosynthetic protein adenosine-3 [K11787; EC 6.3.4.13, 2.1.2.2, 6.3.3.1]
121039230: folate receptor beta-like [K13649]
121039231: folate receptor beta-like [K13649]
FOLR1 (121039232): folate receptor alpha-like [K13649]
SLC19A1 (121035846): reduced folate transporter isoform X1 [K14609]
SLC46A1 (121017186): proton-coupled folate transporter [K14613]
MTHFR (121021216): methylenetetrahydrofolate reductase (NADPH) [K25004; EC 1.5.1.53]
